One subsystem of 16bestgem Scytosiphon promiscuus MALE, a genome-scale metabolic model of Scytosiphon promiscuus: 3 reactions and 3 genes.

- β-nicotinate D-ribonucleotide + ATP + H+ => nicotinate adenine dinucleotide + diphosphate in the cytosol. ATP:nicotinamide-nucleotide adenylyltransferase, encoded by (S_promiscuus_M_contig26_7803_1) or (S_promiscuus_M_contig9_18647_1).
- ATP + nicotinate adenine dinucleotide + L-glutamine + H2O => H+ + L-glutamate + AMP + diphosphate + NAD+ in the cytosol. Deamido-NAD+:L-glutamine amido-ligase (AMP-forming), encoded by S_promiscuus_M_contig4_12648_1.
- ammonium + ATP + nicotinate adenine dinucleotide => AMP + diphosphate + NAD+ + H+ in the cytosol. NAD+ synthase, encoded by S_promiscuus_M_contig4_12648_1.

Genes: S_promiscuus_M_contig4_12648_1, S_promiscuus_M_contig26_7803_1, S_promiscuus_M_contig9_18647_1

Subsystem: NAD salvage pathway II (PNC IV cycle)